# Biosynthesis of unsaturated fatty acids - Polynucleobacter corsicus
KEGG pathway pcos01040
Organism: Polynucleobacter corsicus (Prokaryotes > Bacteria > Betaproteobacteria > Polynucleobacter)
Genes are placed on KEGG's reference pathway by orthology. The organism may not use every step.
Class: Metabolism > Lipid metabolism

[Reactions]
Palmitoyl-CoA => Hexadecanoic acid. Palmitoyl-CoA + H2O <=> CoA + Hexadecanoic acid (R01274, EC 3.1.2.2, 3.1.2.-). Catalysed by acyl-CoA thioesterase I: C2747_05360.
Stearoyl-CoA => Oleoyl-CoA. Stearoyl-CoA + 2 Ferrocytochrome b5 + Oxygen + 2 H+ <=> Oleoyl-CoA + 2 Ferricytochrome b5 + 2 H2O (R02222, EC 1.14.19.1). Catalysed by stearoyl-CoA desaturase (Delta-9 desaturase): C2747_08770.
Palmitoyl-CoA => Palmitoleoyl-CoA. Palmitoyl-CoA + 2 Ferrocytochrome b5 + Oxygen + 2 H+ <=> Palmitoleoyl-CoA + 2 Ferricytochrome b5 + 2 H2O (R12173, EC 1.14.19.1). Catalysed by stearoyl-CoA desaturase (Delta-9 desaturase): C2747_08770.
